Target: LRRC75A
Organism: Homo sapiens
Evidence: text mining, prediction, high-throughput screens or automatic expansion of pathway diagrams; not curated as such by hand
Identifier: Q8NAA5
Protein name: Leucine-rich repeat-containing protein 75A

Text-mined or predicted regulation:
1. Transcription factors without a cited paper, each regulates transcription of LRRC75A: CEBPA, CTCF, EGR1, ESR1, FOS, FOXA1, FOXP1, GATA2, HNF4A, STAT1, TFAP2C, ZNF263 [PAZAR, DoRothEA confidence D]; E2F1 [HOCOMOCO, PAZAR, DoRothEA confidence C]; EPAS1, MYNN, SNAI2, SREBF1 [ReMap, DoRothEA confidence D]